Organism: Gallus gallus

Receptors in cell-cell communication lists:
MC1R (Melanocyte-stimulating hormone receptor): listed by ConnectomeDB2025; inferred from the human pair; PMID 9450927
MC3R: listed by ConnectomeDB2025; inferred from the human pair; PMID 11747427, 9311920, 9819197, 9893984
MC4R: listed by ConnectomeDB2025; inferred from the human pair; PMID 10318826, 11747427, 12815165, 9299416, 9311920, 9893984
MC5R: listed by ConnectomeDB2025; inferred from the human pair; PMID 9892020
SDC1: listed by ConnectomeDB2025; inferred from the human pair; PMID 11461706
SDC3 (Syndecan-3): listed by ConnectomeDB2025; inferred from the human pair; PMID 11461706

Ligand: AGRP